Sphingosine-1-phosphate lyase 1 (SGPL1 protein, SGPL1, UniProt A5D788)

Organism: Bos taurus

Reactions catalysed:
Sphinganine 1-phosphate => O-Phosphoethanolamine + Palmitaldehyde
Sphingosine 1-phosphate => O-Phosphoethanolamine + Palmitaldehyde